# Multi-process regulation > calcium-dependent signalling > SnRK2-interacting calcium sensor activities > SRC1-clade calcium sensor

Organism: Chenopodium quinoa
Source: MapMan bin assignment (PLAZA 5.0)

Genes assigned to this bin (4):
- LOC110684435 (uncharacterized LOC110684435)
- LOC110701935 (uncharacterized LOC110701935)
- AUR62015099
- LOC110688036 (uncharacterized LOC110688036)

Identifier: 27.7.3.3
Parent bin: Multi-process regulation > calcium-dependent signalling > SnRK2-interacting calcium sensor activities
